Organism: Dinothrombium tinctorium. Proteins placed by automatic annotation (unreviewed entries).

Sub-pathway: acetoacetyl-CoA from succinyl-CoA
Step 1 of 1: 3-oxoacid CoA-transferase (EC 2.8.3.5). Genes: B4U79_12220 (A0A443R0Z4)
  a 3-oxo acid + succinyl-CoA = a 3-oxoacyl-CoA + succinate [RHEA:24564]

Pathway: succinyl-CoA degradation (ketone metabolism) in Dinothrombium tinctorium.
